Path2Models BMID000000141254: Riboflavin metabolism
Organism: Gallus gallus
7 reactions and 11 genes.
The model assigns no subsystems; reactions are grouped by the KEGG pathway of their KEGG reaction, so a group may be only a fragment of its pathway. Arrows are two-way because the pipeline did not curate directions.

reaction | equation | compartment | EC | gene rule | PMID
Hydroquinone:oxygen oxidoreductase | 2 H2O + 2 1,4-benzoquinone <-> 2 hydroquinone + dioxygen | intracellular | 1.14.18.1 | TYR | -
FAD nucleotidohydrolase | H2O + FAD <-> 2 H(+) + AMP + flavin mononucleotide | intracellular | 3.6.1.18, 3.6.1.9 | ENPP3 or ENPP1 | -
ATP:FMN adenylyltransferase | H(+) + ATP + flavin mononucleotide <-> diphosphate(3-) + FAD | intracellular | 2.7.7.2 | FLAD1 | -
riboflavin-5-phosphate phosphohydrolase (acid optimum) | H2O + flavin mononucleotide <-> riboflavin + phosphate | intracellular | 3.1.3.-, 3.1.3.2 | ACP6 or ACP1 or 428451 or ACP2 or ACPP | -
ATP:riboflavin 5'-phosphotransferase | H(+) + flavin mononucleotide + ADP <-> riboflavin + ATP | intracellular | 2.7.1.26 | RFKL | -
CTP:riboflavin 5'-phosphotransferase | H(+) + CDP + flavin mononucleotide <-> riboflavin + CTP(3-) | intracellular | 2.7.1.161 | RFKL | -
FADH2:NADP+ oxidoreductase | 2 H(+) + NADPH + FAD <-> H(+) + FADH2 + NADP(+) | intracellular | 1.5.1.30, 1.5.1.45 | P22 | -